Pathway: Protein export - Cohnella sp. LGH
KEGG pathway cohl03060
Organism: Cohnella sp. LGH (Prokaryotes > Bacteria > Bacilli > Cohnella)
The steps and any description are KEGG's general ones. This genome's genes are matched to them by orthology.
Only part of this genome's gene assignments is listed here.
Class: Genetic Information Processing > Folding, sorting and degradation

Genes
- ffs (J4772_03130): signal recognition particle 4.5S RNA [K01983]
- J4772_01780: preprotein translocase subunit SecA [K03070; EC 7.4.2.8]
- secA2 (J4772_14150): preprotein translocase subunit SecA [K03070; EC 7.4.2.8]
- secA (J4772_33100): preprotein translocase subunit SecA [K03070; EC 7.4.2.8]
- secE (J4772_32605): preprotein translocase subunit SecE [K03073]
- secG (J4772_31945): preprotein translocase subunit SecG [K03075]
- secY (J4772_32415): preprotein translocase subunit SecY [K03076]
- lepB (J4772_02340): signal peptidase I [K03100; EC 3.4.21.89]
- lepB (J4772_10665): signal peptidase I [K03100; EC 3.4.21.89]
- lepB (J4772_16810): signal peptidase I [K03100; EC 3.4.21.89]
- lepB (J4772_27255): signal peptidase I [K03100; EC 3.4.21.89]
- ffh (J4772_16840): signal recognition particle subunit SRP54 [K03106; EC 3.6.5.4]
- ftsY (J4772_16850): fused signal recognition particle receptor [K03110]
- tatA (J4772_00190): twin-arginine translocase TatA/TatE family subunit [K03116]
- tatA (J4772_05405): twin-arginine translocase TatA/TatE family subunit [K03116]
- tatA (J4772_29620): twin-arginine translocase TatA/TatE family subunit [K03116]
- tatC (J4772_00195): sec-independent protein translocase protein TatC [K03118]
- tatC (J4772_04740): sec-independent protein translocase protein TatC [K03118]
- tatC (J4772_05400): sec-independent protein translocase protein TatC [K03118]
- tatC (J4772_05815): sec-independent protein translocase protein TatC [K03118]
- tatC (J4772_15040): sec-independent protein translocase protein TatC [K03118]
- yajC (J4772_06525): preprotein translocase subunit YajC [K03210]
